Pathway: Various types of N-glycan biosynthesis - Saccharomyces paradoxus
KEGG pathway spao00513
Organism: Saccharomyces paradoxus (Eukaryotes > Fungi > Ascomycetes > Saccharomycetes)
Projected from a reference pathway through KEGG orthologs, so not all of it need apply to this organism.
Class: Metabolism > Glycan biosynthesis and metabolism

N-glycan biosynthesis, high-mannose type (module M00074, complete in this genome)
Step 1: (Glc)2 (GlcNAc)2 (Man)9 (Asn)1 => (Glc)1 (GlcNAc)2 (Man)9 (Asn)1. H2O + G00171 <=> D-Glucose + G00010 (R05980, EC 3.2.1.207). Catalysed by mannosyl-oligosaccharide alpha-1,3-glucosidase: SPAR_B03240.
Step 2: (Glc)1 (GlcNAc)2 (Man)9 (Asn)1 => (GlcNAc)2 (Man)9 (Asn)1. H2O + G00010 <=> D-Glucose + G00011 (R05981, EC 3.2.1.207). Catalysed by mannosyl-oligosaccharide alpha-1,3-glucosidase: SPAR_B03240.
Step 3: (GlcNAc)2 (Man)9 (Asn)1 => (GlcNAc)2 (Man)8 (Asn)1. H2O + G00011 <=> D-Mannose + G10694 (R06722, EC 3.2.1.209). Catalysed by endoplasmic reticulum Man9GlcNAc2 1,2-alpha-mannosidase: SPAR_J03070.
Step 4: (GlcNAc)2 (Man)8 (Asn)1 => (GlcNAc)2 (Man)5 (Asn)1. G10694 + 3 H2O <=> G00012 + 3 D-Mannose (R12479, EC 3.2.1.113). Catalysed by mannosyl-oligosaccharide alpha-1,2-mannosidase: SPAR_L01130.
Step 5: (GlcNAc)2 (Man)5 (Asn)1 => (GlcNAc)2 (Man)9 (Asn)1. GDP-D-mannose + G10694 <=> GDP + G01813 (R08599, EC 2.4.1.232). Catalysed by alpha 1,6-mannosyltransferase: SPAR_G01980.

Further reactions
  (Glc)3 (GlcNAc)2 (Man)9 (PP-Dol)1 + Protein asparagine => Dolichyl diphosphate + (Glc)3 (GlcNAc)2 (Man)9 (Asn)1. Protein asparagine + G00008 <=> Dolichyl diphosphate + G00009 (R05976, EC 2.4.99.18). Catalysed by dolichyl-diphosphooligosaccharide---protein glycosyltransferase: SPAR_G02120; dolichyl-diphosphooligosaccharide---protein glycosyltransferase subunit 1 (ribophorin I): SPAR_J01880; dolichyl-diphosphooligosaccharide---protein glycosyltransferase subunit 2 (ribophorin II): SPAR_M02650; dolichyl-diphosphooligosaccharide---protein glycosyltransferase subunit DAD1/OST2: SPAR_O02370; dolichyl-diphosphooligosaccharide---protein glycosyltransferase subunit 3/6: SPAR_M01080, SPAR_O02210; dolichyl-diphosphooligosaccharide---protein glycosyltransferase subunit DDOST/WBP1: SPAR_E00680; dolichyl-diphosphooligosaccharide---protein glycosyltransferase subunit 5: SPAR_G00340.
  UDP-N-acetyl-D-glucosamine + N-Acetyl-D-glucosaminyldiphosphodolichol <=> UDP + N,N'-Chitobiosyldiphosphodolichol (R05970, EC 2.4.1.141). Catalysed by beta-1,4-N-acetylglucosaminyltransferase: SPAR_G01910; beta-1,4-N-acetylglucosaminyltransferase: SPAR_B01730.
  GDP-D-mannose + N,N'-Chitobiosyldiphosphodolichol <=> GDP + G00003 (R05972, EC 2.4.1.142). Catalysed by beta-1,4-mannosyltransferase: SPAR_B02110.
  GDP-D-mannose + G00003 <=> GDP + G00004 (R05973, EC 2.4.1.132). Catalysed by alpha-1,3/alpha-1,6-mannosyltransferase: SPAR_G01760.
  G00005 + GDP-D-mannose <=> G10526 + GDP (R06127, EC 2.4.1.131). Catalysed by alpha-1,2-mannosyltransferase: SPAR_N02590.
  G10526 + GDP-D-mannose <=> G00006 + GDP (R06128, EC 2.4.1.131). Catalysed by alpha-1,2-mannosyltransferase: SPAR_N02590.
  GDP-D-mannose + G00004 <=> GDP + G00005 (R06238, EC 2.4.1.257). Catalysed by alpha-1,3/alpha-1,6-mannosyltransferase: SPAR_G01760.
  Dolichyl phosphate D-mannose + G00006 <=> Dolichyl phosphate + G10595 (R06258, EC 2.4.1.258). Catalysed by alpha-1,3-mannosyltransferase: SPAR_B00280.
  Dolichyl phosphate D-mannose + G10596 <=> Dolichyl phosphate + G10597 (R06260, EC 2.4.1.260). Catalysed by alpha-1,6-mannosyltransferase: SPAR_N03310.
  Dolichyl phosphate D-mannose + G10597 <=> Dolichyl phosphate + G00007 (R06261, EC 2.4.1.261). Catalysed by alpha-1,2-mannosyltransferase: SPAR_N01060.

Interactions and regulation (reference wiring, genes placed by orthology)
  Key: -> activation, -| inhibition, => induced expression, =| repressed expression, --- binding, -+- dissociation, ..> indirect effect, -/- lost interaction, ... state change.
  SPAR_J03070 [MAN1B] is linked to SPAR_L01130 [MAN1A_C] (relation type not given)

Other genes on the map
  SPAR_P02160: Mnn9 [K05529; EC 2.4.1.232]
  SPAR_M00190: Van1 [K05530; EC 2.4.1.-]
  SPAR_D04420: Mnn10 [K05531; EC 2.4.1.-]
  SPAR_J00340: Mnn11 [K05532; EC 2.4.1.-]
  SPAR_E00370: Anp1 [K05533; EC 2.4.1.-]
  SPAR_J02560: Hoc1 [K05534; EC 2.4.1.-]
  SPAR_B01190: Mnn2 [K05535; EC 2.4.1.-]
  SPAR_J00310: Mnn5 [K05536; EC 2.4.1.-]
  SPAR_P02120: Ktr6 [K05537; EC 2.7.8.-]
  SPAR_E00700: Mnn1 [K05538; EC 2.4.1.-]
  SPAR_N03610: Mnt4 [K05538; EC 2.4.1.-]

Modules complete in this genome
  N-glycosylation by oligosaccharyltransferase (M00072)
  N-glycan biosynthesis, high-mannose type (M00074)
